CTP biosynthesis via salvage pathway in Legionella israelensis

Class: Pyrimidine metabolism. Proteins placed by automatic annotation (unreviewed entries).

Sub-pathway: CTP from cytidine
Step 1 of 3: uridine/cytidine kinase (EC 2.7.1.48). Genes: udk (Lisr_0801, A0A0W0WBM8)
  cytidine + ATP = CMP + ADP + H(+) [RHEA:24674]
  uridine + ATP = UMP + ADP + H(+) [RHEA:16825]
